Pathway: Lipoic acid metabolism - Leptinotarsa decemlineata (Colorado potato beetle)
KEGG pathway ldc00785
Organism: Leptinotarsa decemlineata (Colorado potato beetle) (Eukaryotes > Animals > Insects > Coleoptera)
Derived from the reference map by orthology, which does not show that the pathway is active here.
Class: Metabolism > Metabolism of cofactors and vitamins

[Pyruvate oxidation, pyruvate => acetyl-CoA (module M00307, complete in this genome)]
Step 1: Pyruvate + Thiamin diphosphate => 2-(alpha-Hydroxyethyl)thiamine diphosphate. Pyruvate + Thiamin diphosphate <=> 2-(alpha-Hydroxyethyl)thiamine diphosphate + CO2 (R00014, EC 1.2.4.1). Catalysed by pyruvate dehydrogenase E1 component subunit alpha: 111503067, 111512965; pyruvate dehydrogenase E1 component subunit beta: Pdhb (111501857).
Step 2: 2-(alpha-Hydroxyethyl)thiamine diphosphate + Enzyme N6-(lipoyl)lysine <=> [Dihydrolipoyllysine-residue acetyltransferase] S-acetyldihydrolipoyllysine + Thiamin diphosphate (R03270, EC 1.2.4.1). Catalysed by pyruvate dehydrogenase E1 component subunit alpha: 111503067, 111512965; pyruvate dehydrogenase E1 component subunit beta: Pdhb.
Step 3: [Dihydrolipoyllysine-residue acetyltransferase] S-acetyldihydrolipoyllysine => Acetyl-CoA + Enzyme N6-(dihydrolipoyl)lysine. Acetyl-CoA + Enzyme N6-(dihydrolipoyl)lysine <=> CoA + [Dihydrolipoyllysine-residue acetyltransferase] S-acetyldihydrolipoyllysine (R02569, EC 2.3.1.12). Catalysed by pyruvate dehydrogenase E2 component (dihydrolipoyllysine-residue acetyltransferase): muc (111511213).
Alternative to steps 1-3: Pyruvate => Acetyl-CoA. Pyruvate + CoA + NAD+ <=> Acetyl-CoA + CO2 + NADH + H+ (R00209, EC 1.2.1.104). Catalysed by pyruvate dehydrogenase E1 component subunit alpha: 111503067, 111512965; pyruvate dehydrogenase E1 component subunit beta: Pdhb; dihydrolipoyl dehydrogenase: 111511659; pyruvate dehydrogenase E2 component (dihydrolipoyllysine-residue acetyltransferase): muc.
Step 4: Enzyme N6-(dihydrolipoyl)lysine <=> Enzyme N6-(lipoyl)lysine. Enzyme N6-(dihydrolipoyl)lysine + NAD+ <=> Enzyme N6-(lipoyl)lysine + NADH + H+ (R07618, EC 1.8.1.4). Catalysed by dihydrolipoyl dehydrogenase: 111511659.

[Glycine cleavage system (module M00621, complete in this genome)]
Step 1: Glycine + Lipoylprotein <=> [Protein]-S8-aminomethyldihydrolipoyllysine + CO2 (R03425, EC 1.4.4.2). Catalysed by glycine cleavage system P protein (glycine dehydrogenase): 111517247.
Step 2: [Protein]-S8-aminomethyldihydrolipoyllysine + Tetrahydrofolate <=> Dihydrolipoylprotein + 5,10-Methylenetetrahydrofolate + Ammonia (R04125, EC 2.1.2.10). Catalysed by glycine cleavage system T protein (aminomethyltransferase): 111503479.
Step 3: Dihydrolipoylprotein <=> Lipoylprotein. Dihydrolipoylprotein + NAD+ <=> Lipoylprotein + NADH + H+ (R03815, EC 1.8.1.4). Catalysed by dihydrolipoyl dehydrogenase: 111511659.
Step 4: From the substrate of step 2: Glycine + Tetrahydrofolate => Ammonia + 5,10-Methylenetetrahydrofolate. Glycine + Tetrahydrofolate + NAD+ <=> 5,10-Methylenetetrahydrofolate + Ammonia + CO2 + NADH + H+ (R01221, EC 1.4.1.27). Catalysed by glycine cleavage system P protein (glycine dehydrogenase): 111517247; dihydrolipoyl dehydrogenase: 111511659; glycine cleavage system T protein (aminomethyltransferase): 111503479; glycine cleavage system H protein: ppl (111502354).

[Lipoic acid biosynthesis, animals and bacteria, octanoyl-ACP => dihydrolipoyl-H => dihydrolipoyl-E2 (module M00883, complete in this genome)]
Step 1: Octanoyl-[acp] => [Glycine cleavage system H]-N6-octanoyl-L-lysine. Octanoyl-[acp] + Glycine cleavage system H <=> [Glycine cleavage system H]-N6-octanoyl-L-lysine + Acyl-carrier protein (R12428, EC 2.3.1.181). Catalysed by lipoyl(octanoyl) transferase 2: Lipt2 (111510976).
Step 2: [Glycine cleavage system H]-N6-octanoyl-L-lysine => Dihydrolipoylprotein. [Glycine cleavage system H]-N6-octanoyl-L-lysine + [Fe-S] cluster scaffold protein carrying a [4Fe-4S]2+ cluster + 2 S-Adenosyl-L-methionine + 2 Reduced [2Fe-2S] ferredoxin + 8 H+ <=> Dihydrolipoylprotein + [Fe-S] cluster scaffold protein + 2 Hydrogen sulfide + 4 Fe2+ + 2 L-Methionine + 2 5'-Deoxyadenosine + 2 Oxidized [2Fe-2S] ferredoxin (R12424, EC 2.8.1.8). Catalysed by lipoyl synthase: Las (111517775).
Step 3: Dihydrolipoylprotein => Enzyme N6-(dihydrolipoyl)lysine. Dihydrolipoylprotein + Lipoyl-carrier protein E2 <=> Glycine cleavage system H + Enzyme N6-(dihydrolipoyl)lysine (R12432, EC 2.3.1.204). Catalysed by lipoyltransferase 1: 111511283.

[Lipoic acid biosynthesis, plants and bacteria, octanoyl-ACP => dihydrolipoyl-E2/H (module M00881, partly present)]
Step 1: Octanoyl-[acp] => [Lipoyl-carrier protein E2]-N6-octanoyl-L-lysine. Octanoyl-[acp] + Lipoyl-carrier protein E2 <=> [Lipoyl-carrier protein E2]-N6-octanoyl-L-lysine + Acyl-carrier protein (R12427, EC 2.3.1.181). Catalysed by lipoyltransferase 1: 111511283.
Step 2: [Lipoyl-carrier protein E2]-N6-octanoyl-L-lysine => Enzyme N6-(dihydrolipoyl)lysine. [Lipoyl-carrier protein E2]-N6-octanoyl-L-lysine + [Fe-S] cluster scaffold protein carrying a [4Fe-4S]2+ cluster + 2 S-Adenosyl-L-methionine + 2 Reduced [2Fe-2S] ferredoxin + 8 H+ <=> Enzyme N6-(dihydrolipoyl)lysine + [Fe-S] cluster scaffold protein + 2 Hydrogen sulfide + 4 Fe2+ + 2 L-Methionine + 2 5'-Deoxyadenosine + 2 Oxidized [2Fe-2S] ferredoxin (R12423, EC 2.8.1.8). Catalysed by lipoyl synthase: Las.
Step 3: From the substrate of step 1: Octanoyl-[acp] => [Glycine cleavage system H]-N6-octanoyl-L-lysine. Reaction R12428 (Lipt2), as in step 1 of module M00883.
Step 4: [Glycine cleavage system H]-N6-octanoyl-L-lysine => Dihydrolipoylprotein. Reaction R12424 (Las), as in step 2 of module M00883.

[Further reactions]
Links Enzyme N6-(dihydrolipoyl)lysine + 2-Methylpropanoyl-CoA and [Dihydrolipoyllysine-residue (2-methylpropanoyl)transferase] S-(2-methylpropanoyl)dihydrolipoyllysine. 2-Methylpropanoyl-CoA + Enzyme N6-(dihydrolipoyl)lysine <=> CoA + [Dihydrolipoyllysine-residue (2-methylpropanoyl)transferase] S-(2-methylpropanoyl)dihydrolipoyllysine (R02662, EC 2.3.1.168). Catalysed by 2-oxoisovalerate dehydrogenase E2 component (dihydrolipoyl transacylase): Dbct (111515666).
Links Enzyme N6-(dihydrolipoyl)lysine + (S)-2-Methylbutanoyl-CoA and [Dihydrolipoyllysine-residue (2-methylpropanoyl)transferase] S-(2-methylbutanoyl)dihydrolipoyllysine. (S)-2-Methylbutanoyl-CoA + Enzyme N6-(dihydrolipoyl)lysine <=> CoA + [Dihydrolipoyllysine-residue (2-methylpropanoyl)transferase] S-(2-methylbutanoyl)dihydrolipoyllysine (R03174, EC 2.3.1.168). Catalysed by 2-oxoisovalerate dehydrogenase E2 component (dihydrolipoyl transacylase): Dbct.
Links Enzyme N6-(dihydrolipoyl)lysine + 3-Methylbutanoyl-CoA and [Dihydrolipoyllysine-residue (2-methylpropanoyl)transferase] S-(3-methylbutanoyl)dihydrolipoyllysine. 3-Methylbutanoyl-CoA + Enzyme N6-(dihydrolipoyl)lysine <=> CoA + [Dihydrolipoyllysine-residue (2-methylpropanoyl)transferase] S-(3-methylbutanoyl)dihydrolipoyllysine (R04097, EC 2.3.1.168). Catalysed by 2-oxoisovalerate dehydrogenase E2 component (dihydrolipoyl transacylase): Dbct.
2-Oxoglutarate + Thiamin diphosphate => 3-Carboxy-1-hydroxypropyl-ThPP. 2-Oxoglutarate + Thiamin diphosphate <=> 3-Carboxy-1-hydroxypropyl-ThPP + CO2 (R00621, EC 1.2.4.2). Catalysed by 2-oxoglutarate dehydrogenase E1 component: 111502030, 111513440.
3-Carboxy-1-hydroxypropyl-ThPP + Enzyme N6-(lipoyl)lysine <=> [Dihydrolipoyllysine-residue succinyltransferase] S-succinyldihydrolipoyllysine + Thiamin diphosphate (R03316, EC 1.2.4.2). Catalysed by 2-oxoglutarate dehydrogenase E1 component: 111502030, 111513440.
Links Thiamin diphosphate + 3-Methyl-2-oxobutanoic acid and 2-Methyl-1-hydroxypropyl-ThPP. 3-Methyl-2-oxobutanoic acid + Thiamin diphosphate <=> 2-Methyl-1-hydroxypropyl-ThPP + CO2 (R07599, EC 1.2.4.4). Catalysed by 2-oxoisovalerate dehydrogenase E1 component subunit alpha: BckdhA (111505244); 2-oxoisovalerate dehydrogenase E1 component subunit beta: 111515588.
Links 2-Methyl-1-hydroxypropyl-ThPP + Enzyme N6-(lipoyl)lysine and Thiamin diphosphate + [Dihydrolipoyllysine-residue (2-methylpropanoyl)transferase] S-(2-methylpropanoyl)dihydrolipoyllysine. 2-Methyl-1-hydroxypropyl-ThPP + Enzyme N6-(lipoyl)lysine <=> [Dihydrolipoyllysine-residue (2-methylpropanoyl)transferase] S-(2-methylpropanoyl)dihydrolipoyllysine + Thiamin diphosphate (R07600, EC 1.2.4.4). Catalysed by 2-oxoisovalerate dehydrogenase E1 component subunit alpha: BckdhA; 2-oxoisovalerate dehydrogenase E1 component subunit beta: 111515588.
Links Thiamin diphosphate + 4-Methyl-2-oxopentanoate and 3-Methyl-1-hydroxybutyl-ThPP. 4-Methyl-2-oxopentanoate + Thiamin diphosphate <=> 3-Methyl-1-hydroxybutyl-ThPP + CO2 (R07601, EC 1.2.4.4). Catalysed by 2-oxoisovalerate dehydrogenase E1 component subunit alpha: BckdhA; 2-oxoisovalerate dehydrogenase E1 component subunit beta: 111515588.
Links 3-Methyl-1-hydroxybutyl-ThPP + Enzyme N6-(lipoyl)lysine and Thiamin diphosphate + [Dihydrolipoyllysine-residue (2-methylpropanoyl)transferase] S-(3-methylbutanoyl)dihydrolipoyllysine. 3-Methyl-1-hydroxybutyl-ThPP + Enzyme N6-(lipoyl)lysine <=> [Dihydrolipoyllysine-residue (2-methylpropanoyl)transferase] S-(3-methylbutanoyl)dihydrolipoyllysine + Thiamin diphosphate (R07602, EC 1.2.4.4). Catalysed by 2-oxoisovalerate dehydrogenase E1 component subunit alpha: BckdhA; 2-oxoisovalerate dehydrogenase E1 component subunit beta: 111515588.
Links Thiamin diphosphate + (S)-3-Methyl-2-oxopentanoic acid and 2-Methyl-1-hydroxybutyl-ThPP. (S)-3-Methyl-2-oxopentanoic acid + Thiamin diphosphate <=> 2-Methyl-1-hydroxybutyl-ThPP + CO2 (R07603, EC 1.2.4.4). Catalysed by 2-oxoisovalerate dehydrogenase E1 component subunit alpha: BckdhA; 2-oxoisovalerate dehydrogenase E1 component subunit beta: 111515588.
Links 2-Methyl-1-hydroxybutyl-ThPP + Enzyme N6-(lipoyl)lysine and Thiamin diphosphate + [Dihydrolipoyllysine-residue (2-methylpropanoyl)transferase] S-(2-methylbutanoyl)dihydrolipoyllysine. 2-Methyl-1-hydroxybutyl-ThPP + Enzyme N6-(lipoyl)lysine <=> [Dihydrolipoyllysine-residue (2-methylpropanoyl)transferase] S-(2-methylbutanoyl)dihydrolipoyllysine + Thiamin diphosphate (R07604, EC 1.2.4.4). Catalysed by 2-oxoisovalerate dehydrogenase E1 component subunit alpha: BckdhA; 2-oxoisovalerate dehydrogenase E1 component subunit beta: 111515588.
Thiamin diphosphate + 2-Oxoadipate => 4-Carboxy-1-hydroxybutyryl-ThPP. 2-Oxoadipate + Thiamin diphosphate <=> 4-Carboxy-1-hydroxybutyryl-ThPP + CO2 (R13166, EC 1.2.4.-). Catalysed by 2-oxoadipate dehydrogenase E1 component: 111505973.
4-Carboxy-1-hydroxybutyryl-ThPP + Enzyme N6-(lipoyl)lysine <=> [Dihydrolipoyllysine-residue succinyltransferase] S-glutaryldihydrolipoyllysine + Thiamin diphosphate (R13167, EC 1.2.4.-). Catalysed by 2-oxoadipate dehydrogenase E1 component: 111505973.
[Dihydrolipoyllysine-residue succinyltransferase] S-glutaryldihydrolipoyllysine => Enzyme N6-(dihydrolipoyl)lysine + Glutaryl-CoA. Glutaryl-CoA + Enzyme N6-(dihydrolipoyl)lysine <=> CoA + [Dihydrolipoyllysine-residue succinyltransferase] S-glutaryldihydrolipoyllysine (R02571, EC 2.3.1.61). Catalysed by 2-oxoglutarate dehydrogenase E2 component (dihydrolipoamide succinyltransferase): 111506026.
[Dihydrolipoyllysine-residue succinyltransferase] S-succinyldihydrolipoyllysine => Succinyl-CoA + Enzyme N6-(dihydrolipoyl)lysine. Succinyl-CoA + Enzyme N6-(dihydrolipoyl)lysine <=> CoA + [Dihydrolipoyllysine-residue succinyltransferase] S-succinyldihydrolipoyllysine (R02570, EC 2.3.1.61). Catalysed by 2-oxoglutarate dehydrogenase E2 component (dihydrolipoamide succinyltransferase): 111506026.
Lipoyl-AMP => Enzyme N6-(lipoyl)lysine. Lipoyl-AMP + Lipoyl-carrier protein E2 <=> Enzyme N6-(lipoyl)lysine + AMP (R12450). Catalysed by lipoyltransferase 1: 111511283.

[Modules complete in this genome]
Glycine cleavage system (M00621)
Pyruvate oxidation, pyruvate => acetyl-CoA (M00307)
Lipoic acid biosynthesis, eukaryotes, octanoyl-ACP => dihydrolipoyl-H (M00882)
Lipoic acid biosynthesis, animals and bacteria, octanoyl-ACP => dihydrolipoyl-H => dihydrolipoyl-E2 (M00883)
